Carbohydrate-active enzymes of one genome, by CAZy family (locus or protein name [GenBank protein]).
Glycoside Hydrolases (GH) in 7 proteins; GlycosylTransferases (GT) in 23 proteins; Carbohydrate Esterases (CE) in 1 proteins; Carbohydrate-Binding Modules (CBM) in 1 proteins

GH3
  CIG2463D_1189 [ALV24760.1]
GH23
  CIG2463D_0517 (SlT) [ALV24117.1]
GH23+CBM50+CBM50
  CIG2463D_1325 (MltD) [ALV24894.1]
GH24
  CIG2463D_1457 [ALV25022.1]
  CIG2463D_1358 [ALV24926.1]
  CIG2463D_0974 [ALV24547.1]
GH73
  CIG2463D_1846 [ALV25393.1]
GT2
  CIG2463D_0841 [ALV24416.1]
  CIG2463D_0056 [ALV23671.1]
  CIG2463D_1608 [ALV25164.1]
  CIG2463D_1832 [ALV25381.1]
GT4
  CIG2463D_1582 (PglA) [ALV25139.1]
  CIG2463D_1586 [ALV25143.1]
  CIG2463D_1584 (PglJ) [ALV25141.1]
  CIG2463D_1585 (PglH) [ALV25142.1]
  CIG2463D_0066 [ALV23680.1]
  CIG2463D_1598 [ALV25154.1]
  CIG2463D_1602 [ALV25158.1]
  CIG2463D_0023 [ALV23641.1]
GT19
  CIG2463D_0345 (LpxB) [ALV23950.1]
GT28
  CIG2463D_0830 (MurG) [ALV24405.1]
GT30
  CIG2463D_0741 (KdtA) [ALV24321.1]
GT51
  CIG2463D_0751 (PbpA) [ALV24330.1]
GT66
  CIG2463D_1583 (PglB) [ALV25140.1]
GT119
  CIG2463D_1347 (RodA) [ALV24916.1]
  CIG2463D_0829 (FtsW) [ALV24404.1]
GT121
  CIG2463D_1599 [ALV25155.1]
GT122
  CIG2463D_0022 [ALV23640.1]
GTnc
  CIG2463D_1699 [ALV25255.1]
  CIG2463D_0031 [ALV23648.1]
CE11
  CIG2463D_0378 (LpxC) [ALV23980.1]

Name of this entry: Campylobacter iguaniorum 2463D.